# Glycine, serine and threonine metabolism - Spiroplasma poulsonii
KEGG pathway spou00260
Organism: Spiroplasma poulsonii (Prokaryotes > Bacteria > Mycoplasmatota > Spiroplasma)
Projected from a reference pathway through KEGG orthologs, so not all of it need apply to this organism.
Only part of this genome's gene assignments is listed here.
Class: Metabolism > Amino acid metabolism

Reactions
Dihydrolipoylprotein => Lipoylprotein. Dihydrolipoylprotein + NAD+ <=> Lipoylprotein + NADH + H+ (R03815, EC 1.8.1.4). Catalysed by dihydrolipoyl dehydrogenase: lpdA (MNU24_06760).
2-Phospho-D-glycerate <=> 3-Phospho-D-glycerate (R01518, EC 5.4.2.12). Catalysed by 2,3-bisphosphoglycerate-independent phosphoglycerate mutase: gpmI (MNU24_03520).
